L-arginine biosynthesis in Sphingomonas sabuli

Class: Amino-acid biosynthesis. Proteins placed by automatic annotation (unreviewed entries).

Sub-pathway: N(2)-acetyl-L-ornithine from L-glutamate
Step 4 of 4: acetylornithine transaminase (EC 2.6.1.11). Genes: argD (H8M03_00285, A0A7G9L2K2)
  N(2)-acetyl-L-ornithine + 2-oxoglutarate = N-acetyl-L-glutamate 5-semialdehyde + L-glutamate [RHEA:18049]

Sub-pathway: carbamoyl phosphate from bicarbonate
Step 1 of 1: carbamoyl-phosphate synthase (glutamine-hydrolyzing) (EC 6.3.5.5). Genes: carA (H8M03_04425, A0A7G9L4N0)
  hydrogencarbonate + L-glutamine + 2 ATP + H2O = carbamoyl phosphate + L-glutamate + 2 ADP + phosphate + 2 H(+) [RHEA:18633]
  L-glutamine + H2O = L-glutamate + NH4(+) [RHEA:15889]
Step 1 of 1: carbamoyl-phosphate synthase (glutamine-hydrolyzing) (EC 6.3.5.5); carbamoyl-phosphate synthase (ammonia) (EC 6.3.4.16). Genes: carB (H8M03_04415, A0A7G9L4M8)
  hydrogencarbonate + L-glutamine + 2 ATP + H2O = carbamoyl phosphate + L-glutamate + 2 ADP + phosphate + 2 H(+) [RHEA:18633]
  hydrogencarbonate + NH4(+) + 2 ATP = carbamoyl phosphate + 2 ADP + phosphate + 2 H(+) [RHEA:18029]
